Valine, leucine and isoleucine degradation in Actinotignum sanguinis
Subsystem of 1445614.3 (emmamglass/ProbioticsAndWomensHealth), a genome-scale metabolic model of Actinotignum sanguinis. It holds 9 reactions and 6 genes.
The model file names no subsystems; reactions are grouped by the subsystem or pathway that their identifiers have in BiGG, VMH, KEGG or MetaCyc, so a group may be only a fragment of its pathway.
Gene identifiers with a prefix, such as asg:FB03_05025, appear to be sequence matches in KEGG and can belong to other species.

1. Isovaleryl-Coa Dehydrogenase, EC 1.3.8.4, 1.3.99.10, 1.3.99.3
   Isovaleryl-CoA + FAD ⇌ Dimethylacryloyl-CoA + FADH2  (cytosol)
   Genes: asg:FB03_05025

2. Enoyl-Coa Hydratase, 3-Hydroxyisovaleryl-Coa Forming, EC 4.2.1.17
   H2O + Dimethylacryloyl-CoA ⇌ 3-Hydroxyisovaleryl-CoA  (cytosol)
   Genes: dex:HWD60_13890

3. (S)-3-Hydroxyisobutyryl-CoA hydro-lyase, EC 4.2.1.17
   Methacrylyl-CoA + H2O ⇌ (S)-3-Hydroxyisobutyryl-CoA  (cytosol)
   Genes: dex:HWD60_13890

4. Unsaturated Acyl-Coa Hydratase, EC 4.2.1.17
   2-methyl-3-hydroxy-butyryl-CoA ⇌ Tiglyl-CoA + H2O  (cytosol)
   Genes: dex:HWD60_13890

5. Methylmalonate-Semialdehyde Dehydrogenase (Acylating), EC 1.2.1.27
   (2S)-2-methyl-3-oxopropanoate + NAD + CoA ⇌ NADH + CO2 + Propionyl-CoA  (cytosol)
   Genes: asg:FB03_01115

6. Propionyl-Coa Carboxylase, EC 6.4.1.3
   ATP + Propionyl-CoA + H2CO3 → D-methylmalonyl-CoA + ADP + Phosphate + H+  (cytosol)
   Genes: asg:FB03_03390 or asg:FB03_03385

7. Valine Transaminase, EC 2.6.1.42, 2.6.1.6
   L-Valine + 2-Oxoglutarate ⇌ L-Glutamate + 3-Methyl-2-oxobutanoate  (cytosol)
   Genes: asg:FB03_09030

8. Isoleucine Transaminase, EC 2.6.1.42
   L-Isoleucine + 2-Oxoglutarate ⇌ 3MOP + L-Glutamate  (cytosol)
   Genes: asg:FB03_09030

9. BRANCHED-CHAINAMINOTRANSFERLEU-RXN, EC 2.6.1.42, 2.6.1.6, 2.6.1.67
   L-Leucine + 2-Oxoglutarate ⇌ 4MOP + L-Glutamate  (cytosol)
   Genes: asg:FB03_09030